Reactions with no subsystem in Mycoplasma parvum str Indiana
Subsystem of EMBL GEMs Mycoplasma parvum str Indiana, a genome-scale metabolic model of Mycoplasma parvum str Indiana. It holds 5 reactions and 1 gene.

- H+ + Nicotinamide adenine dinucleotide - reduced + Ammonium + Pyruvate → L-Alanine + H2O + Nicotinamide adenine dinucleotide in the cytosol. L-alanine dehydrogenase (EC 1.4.1.1), no gene assigned.
- 0.000215957 10-Formyltetrahydrofolate + 0.497466 L-Alanine + 0.000215957 S-Adenosyl-L-methionine + 0.286451 L-Arginine + 0.233442 L-Asparagine + 0.233442 L-Aspartate + 52.4155 ATP + 0.00504062 Calcium + 0.00504062 Chloride + 0.000557809 Coenzyme A + 9.68419e-05 Co2+ + 0.129292 CTP + 0.000686609 Cu2+ + 0.0886878 L-Cysteine + 0.0253397 DATP + 0.0261638 DCTP + 0.0261638 DGTP + 0.0253397 DTTP + 0.000215957 Flavin adenine dinucleotide oxidized + 0.00650293 Fe2+ + 0.00756142 Fe3+ + 0.254849 L-Glutamine + 0.254849 L-Glutamate + 0.59329 Glycine + 0.208303 GTP + 47.0666 H2O + 0.0917461 L-Histidine + 0.281354 L-Isoleucine + 0.189029 Potassium + 0.436303 L-Leucine + 0.332324 L-Lysine + 0.148832 L-Methionine + 0.00840103 Magnesium + 0.000215957 5,10-Methylenetetrahydrofolate + 0.000669178 Mn2+ + 9.68419e-05 Menaquinol 8 + 0.00177318 Nicotinamide adenine dinucleotide + 0.000432883 Nicotinamide adenine dinucleotide phosphate + 0.179414 L-Phenylalanine + 0.214074 L-Proline + 0.000215957 Pyridoxal 5'-phosphate + 0.000215957 Riboflavin + 0.208977 L-Serine + 0.004201 Sulfate + 0.000215957 5,6,7,8-Tetrahydrofolate + 0.000215957 Thiamine diphosphate + 0.245675 L-Threonine + 0.0550478 L-Tryptophan + 0.133541 L-Tyrosine + 0.0968419 Undecaprenyl-diphospho-N-acetylmuramoyl-(N-acetylglucosamine)-L-ala-D-glu-meso-2,6-diaminopimeloyl-D-ala-D-ala + 0.139553 UTP + 0.409798 L-Valine + 0.000330231 Zinc → 52.2462 ADP + 52.2462 H+ + 52.242 Phosphate + 0.749462 Diphosphate in the cytosol. Biomass reaction, no gene assigned.
- Acetoacetyl-CoA + Acetyl-CoA + H2O → Coenzyme A + H+ + Hydroxymethylglutaryl CoA in the cytosol. Hydroxymethylglutaryl CoA synthase (ir) (EC 2.3.3.10), no gene assigned.
- 2 H+ + 2 Nicotinamide adenine dinucleotide phosphate - reduced + Hydroxymethylglutaryl CoA → Coenzyme A + 2 Nicotinamide adenine dinucleotide phosphate + R Mevalonate in the cytosol. Hydroxymethylglutaryl CoA reductase (ir) (EC 1.1.1.34), no gene assigned.
- 3-Phospho-D-glycerate ⇌ D-Glycerate 2-phosphate in the cytosol. Phosphoglycerate mutase (EC 5.4.2.12), encoded by WP_043896094.1.